Organism: Mus musculus (translated from human by orthology)
Evidence: text mining, prediction, high-throughput screens or automatic expansion of pathway diagrams; not curated as such by hand

Text-mined or predicted regulation:
1. Transcription factors without a cited paper, each regulates transcription of [this gene product]: Ctcf, Egr1, Fos [PAZAR, DoRothEA confidence D]; Spi1 [ARACNe-GTEx, JASPAR, PAZAR, DoRothEA confidence B]; Tead2 [ReMap, DoRothEA confidence D]

Target: Lilra6
Identifier: A0A0B4J1F3